Organism: Actinokineospora spheciospongiae. Proteins placed by automatic annotation (unreviewed entries).

Sub-pathway: UDP-alpha-D-glucuronate from UDP-alpha-D-glucose
Step 1 of 1: UDP-glucose 6-dehydrogenase (EC 1.1.1.22). Genes: UO65_6177 (W7IP12), UO65_1462 (W7ISC6), UO65_0354 (W7ITQ9)
  UDP-alpha-D-glucose + 2 NAD(+) + H2O = UDP-alpha-D-glucuronate + 2 NADH + 3 H(+) [RHEA:23596]

Pathway: UDP-alpha-D-glucuronate biosynthesis (nucleotide-sugar biosynthesis) in Actinokineospora spheciospongiae.
